EMBL GEMs Porphyrobacter donghaensis DSM 16220: Oxidative Phosphorylation
Organism: Porphyrobacter donghaensis DSM 16220
16 reactions and 18 genes.
The model file names no subsystems; reactions are grouped by the subsystem or pathway that their identifiers have in BiGG, VMH, KEGG or MetaCyc, so a group may be only a fragment of its pathway.

- 2 H+ [cytosol] + 0.5 O2 [cytosol] + Ubiquinol-8 [cytosol] => H2O [cytosol] + Ubiquinone-8 [cytosol] + 2 H+ [periplasm]. Cytochrome oxidase bd (ubiquinol-8: 2 protons) (periplasm), encoded by WP_086608896.1 and WP_086608897.1.
- Formate [cytosol] + 3 H+ [cytosol] + Ubiquinone-8 [cytosol] => CO2 [cytosol] + Ubiquinol-8 [cytosol] + 2 H+ [extracellular space]. Formate dehydrogenase (quinone-8: 2 protons) (EC 1.2.2.1), encoded by WP_086606642.1.
- Glycerol 3-phosphate + Ubiquinone-8 => Dihydroxyacetone phosphate + Ubiquinol-8 in the cytosol. Glycerol-3-phosphate dehydrogenase (ubiquinone-8), encoded by WP_086607120.1.
- Ubiquinone-8 [cytosol] + D-Glucose [periplasm] + H2O [periplasm] => Ubiquinol-8 [cytosol] + D-Gluconate [periplasm] + H+ [periplasm]. Glucose dehydrogenase (ubiquinone-8 as acceptor) (periplasm), encoded by WP_086608030.1.
- L-Lactate + Ubiquinone-8 => Pyruvate + Ubiquinol-8 in the cytosol. L-Lactate dehydrogenase (ubiquinone) (EC 1.1.2.3), encoded by WP_086607443.1 or WP_086608900.1.
- L-Lactate + Menaquinone 8 => Menaquinol 8 + Pyruvate in the cytosol. L-Lactate dehydrogenase (menaquinone) (EC 1.1.2.3), encoded by WP_086607443.1 or WP_086608900.1.
- H+ + Menaquinone 8 + NADH => Menaquinol 8 + NAD+ in the cytosol. NADH dehydrogenase (menaquinone-8 & 0 protons), encoded by WP_086608169.1 or WP_086608639.1.
- H+ + NADH + Ubiquinone-8 => NAD+ + Ubiquinol-8 in the cytosol. NADH dehydrogenase (ubiquinone-8 ), encoded by WP_086607636.1 or WP_086608169.1.
- 2-Demethylmenaquinone 8 + H+ + NADH => 2-Demethylmenaquinol 8 + NAD+ in the cytosol. NADH dehydrogenase (demethylmenaquinone-8 & 0 protons), encoded by WP_086608169.1.
- H+ + NADPH + Ubiquinone-8 => NADP+ + Ubiquinol-8 in the cytosol. NADPH Quinone Reductase (Ubiquinone-8), encoded by WP_086608828.1.
- H+ + Menaquinone 8 + NADPH => Menaquinol 8 + NADP+ in the cytosol. NADPH Quinone Reductase (Menaquinone-8), encoded by WP_086608639.1.
- NAD+ + NADPH => NADH + NADP+ in the cytosol. NAD transhydrogenase (EC 1.6.1.3), encoded by WP_086608039.1 and WP_086608041.1.
- H+ + NADPH + Ubiquinone => NADP+ + Ubiquinol in the cytosol. QRr, encoded by WP_086607072.1.
- NADH [cytosol] + NADP+ [cytosol] + 2 H+ [extracellular space] => 2 H+ [cytosol] + NAD+ [cytosol] + NADPH [cytosol]. NAD(P) transhydrogenase (EC 1.6.1.1), encoded by WP_086608039.1 and WP_086608041.1.
- NADH [cytosol] + NADP+ [cytosol] + 2 H+ [periplasm] => 2 H+ [cytosol] + NAD+ [cytosol] + NADPH [cytosol]. NAD(P) transhydrogenase (periplasm) (EC 1.6.1.1), encoded by WP_086608039.1 and WP_086608041.1.
- H+ + NADPH + Oxidized thioredoxin => NADP+ + Reduced thioredoxin in the cytosol. Thioredoxin reductase (NADPH) (EC 1.8.1.9), encoded by WP_086608544.1 or WP_086608925.1 or WP_086609056.1 or (WP_086608445.1 and WP_086609056.1) or (WP_086608925.1 and WP_086609056.1).